Organism: Musa acuminata
Source: BananaCyc enzyme list, placed on PMN pathways by enzyme name (computationally predicted pathway/genome database)

Steps:
1. UDP-α-D-glucose + D-glucopyranose 6-phosphate => α,α-trehalose 6-phosphate + UDP + H+ (EC 2.4.1.15)
   enzyme: trehalose-6-phosphate synthase, encoded by MA10_G14280, MA05_G20310, MA10_G23670, MA01_G11650, MA06_G16230, MA06_G27850, MA07_G11010, MA07_G16080, MA07_G26280, MA03_G04770, MA03_G06080, MA03_G07500, MA08_G24250, MA08_G28360, MA09_G05470, MA09_G05570, MA09_G15280
2. α,α-trehalose 6-phosphate + H2O => α,α-trehalose + phosphate (EC 3.1.3.12)
   enzyme: trehalose-6-phosphate phosphatase, encoded by MA10_G00040, MA05_G13480, MA05_G15200, MA10_G19040, MA05_G19580, MA05_G20310, MA10_G24460, MA05_G22230, MA06_G15770, MA06_G32030, MA07_G11010, MA07_G11470, MA04_G01750, MA02_G16590, MA02_G20450, MA02_G20460, MA02_G24020, MA03_G01550, MA04_G20070, MA03_G06080, MA03_G07500, MA08_G24250, MA08_G28360, MA04_G30680, MA04_G31170, MA09_G05470, MA09_G12560, MA09_G15280

Genes (37): MA10_G14280, MA05_G20310, MA10_G23670, MA01_G11650, MA06_G16230, MA06_G27850, MA07_G11010, MA07_G16080, MA07_G26280, MA03_G04770, MA03_G06080, MA03_G07500, MA08_G24250, MA08_G28360, MA09_G05470, MA09_G05570, MA09_G15280, MA10_G00040, MA05_G13480, MA05_G15200, MA10_G19040, MA05_G19580, MA10_G24460, MA05_G22230, MA06_G15770, MA06_G32030, MA07_G11470, MA04_G01750, MA02_G16590, MA02_G20450, MA02_G20460, MA02_G24020, MA03_G01550, MA04_G20070, MA04_G30680, MA04_G31170, MA09_G12560

The pathway described above is: trehalose biosynthesis I

Identifier: TRESYN-PWY
Synonyms: trehalose biosynthesis
Pathway class: Trehalose Biosynthesis
Linked pathways: α,α-trehalose -> trehalose degradation II (cytosolic)
Evidence in the reference record: experimental

Summary (from the reference record of this pathway):
General Information: α,α-trehalose is a disaccharide widespread among microorganisms and invertebrates [PMID 4377836], where it plays a role in stress protection, particularly with regard to desiccation, freezing, and heat stress [PMID 2256682, 9302019]. Until recently, it was thought that plants did not produce trehalose. However, using GC-MS and NMR analysis, trehalose was shown to be produced in Arabidopsis [PMID 11520870]. In fact, an Arabidopsis mutant with a T-DNA insertion disrupting AtTPS1 is embryo lethal, indicating that trehalose synthesis plays an essential role in plants [PMID 11851922]. The biosynthesis pathway is the same for all species and comprises two steps: the formation of α,α-trehalose 6-phosphate from glucose and glucose 6-phosphate by a trehalose-6-phosphate synthase (TPS) and the conversion of this compound into trehalose by a trehalose-phosphatase (TPP). In Arabidopsis, a large number of genes were shown to be structurally related to both TPSs and TPPs [PMID 11701378], however, only a handful have been shown so far to possess those activities [PMID 11520870].
